Organism: Beta vulgaris
Source: MapMan bin assignment (PLAZA 5.0)

Ribosome recycling factor (2):
EL10Ac9g21679, EL10Ac1g00844

MapMan bin: Protein biosynthesis > translation termination
Identifier: 17.6
Parent bin: Protein biosynthesis
Child terms with annotated genes: Protein biosynthesis > translation termination > ribosome recycling factor (RLI/ABCE) (2)
